AGORA2 Haemophilus parahaemolyticus HK385, a genome-scale metabolic model of Haemophilus parahaemolyticus HK385: subsystems with one or two reactions
Reactions are grouped by the subsystem they have in other AGORA2 strains.

1. (S)-3-Hydroxybutanoyl-coa[c] 3-epimerase, EC 5.1.2.3
   (S)-3-hydroxybutanoyl-CoA(4-) ⇌ (R)-3-hydroxybutanoyl-CoA(4-)  (cytoplasm)
   Genes: HMPREF1050_RS06455
2. acyl-CoA dehydrogenase (butanoyl-CoA), EC 1.3.8.1
   crotonoyl-CoA(4-) + proton + Nicotinamide adenine dinucleotide - reduced ⇌ Butanoyl-CoA + Nicotinamide adenine dinucleotide  (cytoplasm)
   Genes: HMPREF1050_RS01210
Subsystem: Butanoate metabolism

1. 3-Hydroxypropionyl-CoA hydro-lyase
   3-hydroxypropanoyl-CoA(4-) ⇌ Water + acryloyl-CoA(4-)  (cytoplasm)
   Genes: HMPREF1050_RS06455
Subsystem: Carbon fixation pathways in prokaryotes

1. arabinose-5-phosphate isomerase, EC 5.3.1.13
   D-ribulose 5-phosphate(2-) ⇌ D-Arabinose 5-phosphate  (cytoplasm)
   Genes: HMPREF1050_RS07210
Subsystem: Pentose and glucuronate interconversions

1. Glucose-1-Phosphate Thymidylyltransferase, EC 2.7.7.24
   dTTP + D-Glucose 1-phosphate + proton → dTDP-glucose(2-) + Diphosphate  (cytoplasm)
2. DTDPglucose 4, 6-Dehydratase, EC 4.2.1.46
   dTDP-glucose(2-) → dTDP-4-dehydro-6-deoxy-alpha-D-glucose(2-) + Water  (cytoplasm)
Subsystem: Nucleotide sugar metabolism

1. glutamyl-tRNA reductase, EC 1.2.1.70
   L-Glutamyl-tRNA(Glu) + proton + Nicotinamide adenine dinucleotide phosphate - reduced → L-Glutamate 1-semialdehyde + Nicotinamide adenine dinucleotide phosphate + tRNA (Glu)  (cytoplasm)
   Genes: HMPREF1050_RS08645
2. Glutamyl-tRNA synthetase, EC 6.1.1.17
   ATP + L-glutamate + tRNA (Glu) → AMP + L-Glutamyl-tRNA(Glu) + Diphosphate  (cytoplasm)
   Genes: HMPREF1050_RS00125
Subsystem: tRNA Charging

1. Carboxylic Acid Dissociation, EC 4.2.1.1
   Carbon dioxide + Water ⇌ proton + Bicarbonate  (cytoplasm)
   Genes: HMPREF1050_RS04205 or HMPREF1050_RS00425
Subsystem: Miscellaneous

1. isochorismatase, EC 3.3.2.1
   Water + Isochorismate → 2,3-Dihydro-2,3-dihydroxybenzoate + Pyruvate  (cytoplasm)
   Genes: HMPREF1050_RS08685
Subsystem: Biosynthesis of siderophore group nonribosomal peptides

1. Oxaloacetate Decarboxylase, EC 1.1.1.38, 1.1.1.40, 4.1.1.-, 4.1.1.3
   proton + Oxaloacetate → Carbon dioxide + Pyruvate  (cytoplasm)
   Genes: HMPREF1050_RS08145 or HMPREF1050_RS08150 or HMPREF1050_RS08155
Subsystem: Unassigned

1. Reduced azurin oxygen oxidoreductase
   Water + Nitric oxide + Oxidized azurin ⇌ 2 proton + Nitrite + Reduced azurin  (cytoplasm)
   Genes: HMPREF1050_RS00150
Subsystem: Nitrogen metabolism

1. Inorganic Diphosphatase, EC 3.6.1.1
   Water + Diphosphate → proton + 2 hydrogenphosphate  (cytoplasm)
   Genes: HMPREF1050_RS01015
Subsystem: Oxidative phosphorylation

1. NADPH protein-disulfide oxidoreductase
   Nicotinamide adenine dinucleotide phosphate + Protein dithiol ⇌ proton + Nicotinamide adenine dinucleotide phosphate - reduced + Protein disulfide  (cytoplasm)
   Genes: HMPREF1050_RS09100
2. Peptide-methionine thioredoxin-disulfide S-oxidoreductase
   Water + Peptide-L-methionine + Oxidized thioredoxin ⇌ Peptide-L-methionine (R)-S-oxide + Reduced thioredoxin  (cytoplasm)
   Genes: HMPREF1050_RS02775 or HMPREF1050_RS07870
Subsystem: Others

1. raffinose hydrolyzing enzyme, EC 3.2.1.26
   Water + Raffinose → D-Fructose + Melibiose  (cytoplasm)
   Genes: HMPREF1050_RS00160
Subsystem: Plant polysaccharide degradation

1. RE1944, EC 2.3.1.65
   ATP + Lipoate ⇌ lipoyl-AMP(1-) + Diphosphate  (cytoplasm)
   Genes: HMPREF1050_RS04000
Subsystem: Lipoate metabolism

1. Selenophosphate Synthase, EC 2.7.9.3
   ATP + Water + Selenide → AMP + hydrogenphosphate + Selenophosphate  (cytoplasm)
   Genes: HMPREF1050_RS06925
Subsystem: Selenoamino acid metabolism